A KEGG organism pathway
Organism: Paenibacillus crassostreae (Prokaryotes > Bacteria > Bacilli > Paenibacillus)
Derived from the reference map by orthology, which does not show that the pathway is active here.
Only part of this genome's gene assignments is listed here.

## Reaction sequence 1
1. Phosphoenolpyruvate + CO2 => Oxaloacetate. Orthophosphate + Oxaloacetate <=> H2O + Phosphoenolpyruvate + CO2 (R00345, EC 4.1.1.31). Catalysed by phosphoenolpyruvate carboxylase: LPB68_15100.
2. Oxaloacetate => (S)-Malate. (S)-Malate + NAD+ <=> Oxaloacetate + NADH + H+ (R00342, EC 1.1.1.37). Catalysed by malate dehydrogenase: LPB68_17890.

## Reaction sequence 2 (genes listed for only part of it)
1. CO2 + D-Ribulose 1,5-bisphosphate => 3-Phospho-D-glycerate. Reaction R00024.
2. 3-Phospho-D-glycerate => 3-Phospho-D-glyceroyl phosphate. ATP + 3-Phospho-D-glycerate <=> ADP + 3-Phospho-D-glyceroyl phosphate (R01512, EC 2.7.2.3). Catalysed by phosphoglycerate kinase: LPB68_11080.
3. 3-Phospho-D-glyceroyl phosphate => D-Glyceraldehyde 3-phosphate. D-Glyceraldehyde 3-phosphate + Orthophosphate + NAD+ <=> 3-Phospho-D-glyceroyl phosphate + NADH + H+ (R01061, EC 1.2.1.12). Catalysed by glyceraldehyde 3-phosphate dehydrogenase (phosphorylating): LPB68_11085.
4. D-Glyceraldehyde 3-phosphate <=> Glycerone phosphate (R01015, EC 5.3.1.1). Catalysed by triosephosphate isomerase (TIM): LPB68_11075.
5. D-Glyceraldehyde 3-phosphate + Glycerone phosphate => D-Fructose 1,6-bisphosphate. D-Fructose 1,6-bisphosphate <=> Glycerone phosphate + D-Glyceraldehyde 3-phosphate (R01068, EC 4.1.2.13). Catalysed by fructose-bisphosphate aldolase, class II: LPB68_11405.
6. D-Fructose 1,6-bisphosphate => D-Fructose 6-phosphate. Reaction R00762.
7. D-Fructose 6-phosphate + D-Glyceraldehyde 3-phosphate <=> D-Erythrose 4-phosphate + D-Xylulose 5-phosphate (R01067, EC 2.2.1.1). Catalysed by transketolase: LPB68_08035.
8. D-Erythrose 4-phosphate + Glycerone phosphate => Sedoheptulose 1,7-bisphosphate. Sedoheptulose 1,7-bisphosphate <=> Glycerone phosphate + D-Erythrose 4-phosphate (R01829, EC 4.1.2.13). Catalysed by fructose-bisphosphate aldolase, class II: LPB68_11405.
9. From the product of step 7: D-Erythrose 4-phosphate + D-Fructose 6-phosphate => Sedoheptulose 7-phosphate + D-Glyceraldehyde 3-phosphate. Sedoheptulose 7-phosphate + D-Glyceraldehyde 3-phosphate <=> D-Erythrose 4-phosphate + D-Fructose 6-phosphate (R08575, EC 2.2.1.2). Catalysed by transaldolase: LPB68_21160.
10. From the product of step 8: Sedoheptulose 1,7-bisphosphate => Sedoheptulose 7-phosphate. Reaction R01845.
11. Sedoheptulose 7-phosphate + D-Glyceraldehyde 3-phosphate <=> D-Ribose 5-phosphate + D-Xylulose 5-phosphate (R01641, EC 2.2.1.1). Catalysed by transketolase: LPB68_08035.
12. D-Ribose 5-phosphate <=> D-Ribulose 5-phosphate (R01056, EC 5.3.1.6). Catalysed by ribose 5-phosphate isomerase A: LPB68_19430; ribose 5-phosphate isomerase B: LPB68_13905.
13. From the product of step 11: D-Xylulose 5-phosphate => D-Ribulose 5-phosphate. D-Ribulose 5-phosphate <=> D-Xylulose 5-phosphate (R01529, EC 5.1.3.1). Catalysed by ribulose-phosphate 3-epimerase: LPB68_04395.
14. D-Ribulose 5-phosphate => D-Ribulose 1,5-bisphosphate. Reaction R01523.

This pathway is Carbon fixation in photosynthetic organisms - Paenibacillus crassostreae.
KEGG pathway pcx00710
Class: Metabolism > Energy metabolism

## Modules complete in this genome
- CAM (Crassulacean acid metabolism), dark (M00168)
